Pathway: Phosphotransferase system (PTS) - Actinomadura citrea
KEGG pathway acir02060
Organism: Actinomadura citrea (Prokaryotes > Bacteria > Actinomycetota > Actinomadura)
Projected from a reference pathway through KEGG orthologs, so not all of it need apply to this organism.
Class: Environmental Information Processing > Membrane transport

The phosphoenolpyruvate (PEP)-dependent phosphotransferase system (PTS) is a major mechanism used by bacteria for uptake of carbohydrates, particularly hexoses, hexitols, and disaccharides, where the source of energy is from PEP. The PTS consists of two general components, enzyme I (EI) and histidine phosphocarrier protein (HPr), and of membrane-bound sugar specific permeases (enzymes II). Each enzyme II (EII) complex consists of one or two hydrophobic integral membrane domains (domains C and D) and two hydrophilic domains (domains A and B). EII complexes may exist as distinct proteins or as a single multidomain protein. The PTS catalyzes the uptake of carbohydrates and their conversion into their respective phosphoesters during transport. There are four successive phosphoryl transfers in the PTS. Initial autophosphorylation of EI, using PEP as a substrate, is followed by transfer of the phosphoryl group from EI to HPr. EIIA catalyzes the self-phosphoryl transfer from HPr after which the phosphoryl group is transferred to histidine or cysteine residues of EIIB. The sugar is transported through the membrane-bound EIIC and is phosphorylated by the appropriate sugar-specific EIIB.

Interactions and regulation (reference wiring, genes placed by orthology):
D-Glucose is linked to OG979_24260 [crr] (relation type not given).
OG979_24260 [crr] is linked to D-Glucose 6-phosphate (relation type not given).
pfkB is linked to beta-D-Fructose 1,6-bisphosphate (relation type not given).
N-Acetyl-D-glucosamine is linked to OG979_24235 [nagE] (relation type not given).
OG979_24235 [nagE] is linked to N-Acetyl-D-glucosamine 6-phosphate (relation type not given).
Maltose/D-Glucose is linked to OG979_24260 [crr] (relation type not given).
OG979_24260 [crr] is linked to Maltose 6'-phosphate/D-Glucose 6-phosphate (relation type not given).
Arbutin/Salicin/Cellobiose is linked to OG979_24260 [crr] (relation type not given).
OG979_24260 [crr] is linked to Arbutin 6-phosphate/Salicin 6-phosphate/6-Phospho-beta-D-glucosyl-(1,4)-D-glucose (relation type not given).
alpha,alpha-Trehalose is linked to OG979_24260 [crr] (relation type not given).
OG979_24260 [crr] is linked to alpha,alpha'-Trehalose 6-phosphate (relation type not given).
N-Acetylmuramate is linked to OG979_24260 [crr] (relation type not given).
OG979_24260 [crr] is linked to N-Acetylmuramic acid 6-phosphate (relation type not given).
Mannitol is linked to OG979_41065 [mtlA] (relation type not given).
OG979_41065 [mtlA] is linked to D-Mannitol 1-phosphate (relation type not given).
Ascorbate is linked to the complex of OG979_39840 [ulaA] + OG979_39850 [ulaC] + OG979_39845 [ulaB] (relation type not given).
The complex of OG979_39840 [ulaA] + OG979_39850 [ulaC] + OG979_39845 [ulaB] is linked to L-Ascorbate 6-phosphate (relation type not given).

Genes:
pfkB (OG979_41060): 1-phosphofructokinase [K00882; EC 2.7.1.56]
OG979_24260: sugar PTS system EIIA component [K02777; EC 2.7.1.-]
OG979_41065: PTS mannitol transporter subunit IICB [K02800; EC 2.7.1.197]
OG979_24235: PTS transporter subunit EIIC [K02804; EC 2.7.1.193]
OG979_39850: PTS sugar transporter subunit IIA [K02821; EC 2.7.1.194]
OG979_39845: PTS sugar transporter subunit IIB [K02822; EC 2.7.1.194]
OG979_39840: ascorbate PTS system EIIC component [K03475]
ptsP (OG979_24275): phosphoenolpyruvate--protein phosphotransferase [K08483; EC 2.7.3.9]
